Organism: Setaria viridis
Source: MapMan bin assignment (PLAZA 5.0)

Genes assigned to this bin (1):
- LOC117857618 (transcription factor TCP20)

MapMan bin: Multi-process regulation > circadian clock system > morning element regulation > activation factor (TCP20)
Identifier: 27.1.5.2
Parent bin: Multi-process regulation > circadian clock system > morning element regulation
